Pyrimidine catabolism in Terrisporobacter mayombei ERR2221147
Subsystem of AGORA2 Terrisporobacter mayombei ERR2221147, a genome-scale metabolic model of Terrisporobacter mayombei ERR2221147, version 2.01. It holds 10 reactions and 9 genes.

reaction | equation | compartment | EC | gene rule | PMID
CSND: Cytosine Deaminase | cytosine + H2O + H+ => Ammonium + uracil | cytosol | 3.5.4.1 | ERR2221147.contigs.RAST.CDS.518 | -
PYNP2r: Pyrimidine-Nucleoside Phosphorylase (Uracil) | phosphate + Uridine <=> alpha-D-Ribose 1-phosphate + uracil | cytosol | 2.4.2.2, 2.4.2.3 | ERR2221147.contigs.RAST.CDS.3499 or ERR2221147.contigs.RAST.CDS.984 | -
PYNP1: pyrimidine-nucleoside phosphorylase (cytosine) | cytosine + alpha-D-Ribose 1-phosphate => Cytidine + phosphate | cytosol | 2.4.2.2 | ERR2221147.contigs.RAST.CDS.3499 | -
CYTD: Cytidine Deaminase | Cytidine + H2O + H+ => Ammonium + Uridine | cytosol | 3.5.4.5 | ERR2221147.contigs.RAST.CDS.3199 | -
DCMPDA: DCMP Deaminase | dCMP + H2O + H+ <=> dUMP + Ammonium | cytosol | 3.5.4.12 | ERR2221147.contigs.RAST.CDS.1123 | -
NTD1: 5-Nucleotidase (dUMP) | dUMP + H2O => Deoxyuridine + phosphate | cytosol | 3.1.3.5, 3.1.3.89 | ERR2221147.contigs.RAST.CDS.2260 | -
DCYTD: Deoxycytidine Deaminase | Deoxycytidine + H2O + H+ => Deoxyuridine + Ammonium | cytosol | 3.5.4.5 | ERR2221147.contigs.RAST.CDS.3199 | -
DUTPDP: DUTP Diphosphatase | dUTP + H2O => dUMP + H+ + Diphosphate | cytosol | 3.6.1.-, 3.6.1.23, 3.6.1.9 | ERR2221147.contigs.RAST.CDS.688 or ERR2221147.contigs.RAST.CDS.217 | -
MCSNAH1r: 5-Methylcytosine aminohydrolase | 5-Methylcytosine + H2O + H+ => Ammonium + Thymine | cytosol | 3.5.4.1 | ERR2221147.contigs.RAST.CDS.518 | -
UP4GH: P1,P4-Bis(5-nucleosyl)-tetraphosphate nucleotidohydrolase | H2O + P1,P4-Bis(5-uridyl) tetraphosphate; UppppU <=> 2 H+ + UMP + UTP | cytosol | 3.6.1.17 | ERR2221147.contigs.RAST.CDS.713 | -